# Huntington's disease-like 1

Organism: Mus musculus
Source: Rat Genome Database disease ontology annotations
Evidence codes: ISO sequence orthology

A prion disease that is characterized by a phenocopy of Huntington disease (unwanted choreatic movements, behavioral and psychiatric disturbances and dementia) that has material basis in autosomal dominant inheritance of 8 extra octapeptide repeats in the prion protein (PRNP) gene on chromosome 20p13.

Genes annotated directly (1):
- Prnp (prion protein): ISO from CTD; ISO from OMIM; ISO from ClinVar PMID:10050890

Identifier: DOID:0090103
Synonyms: early-onset prion disease with prominent psychiatric features; HDL1; HLN1; Huntington disease-like 1; Huntington-Like Neurodegenerative Disorder 1; Huntington-Like Neurodegenerative Disorder, Autosomal Dominant
Parent terms: is a Huntington's disease; is a prion disease
